1229621.4 (emmamglass/ProbioticsAndWomensHealth): Styrene degradation
Organism: Anaerostipes rhamnosivorans
4 reactions and 6 genes.
The model file names no subsystems; reactions are grouped by the subsystem or pathway that their identifiers have in BiGG, VMH, KEGG or MetaCyc, so a group may be only a fragment of its pathway.
Gene identifiers with a prefix, such as lagg:B0E33_10030, appear to be sequence matches in KEGG and can belong to other species.

- Acrylamide + H2O → Acrylate + NH3 in the cytosol. Acrylamidase (EC 3.5.1.4), encoded by lagg:B0E33_10030 or vei:Veis_0353.
- Acetate + Lactoyl-CoA ⇌ Acetyl-CoA + L-Lactate in the cytosol. rxn03798 (EC 2.8.3.1), encoded by arf:AR1Y2_3144 or arf:AR1Y2_1115.
- 2-Hydroxy-6-oxoocta-2,4,7-trienoate + H2O → Oxopent-4-enoate + H+ + Acrylate in the cytosol. 2-Hydroxy-6-oxoocta-2,4,7-trienoate formylhydrolase (EC 3.7.1.9), encoded by baci:B1NLA3E_14010.
- NH3 + PACT → Benzyl cyanide + 2 H2O + H+ in the cytosol. NIT2 (NITRILASE 2) (EC 3.5.5.1), encoded by gms:SOIL9_79060.

Genes: lagg:B0E33_10030, vei:Veis_0353, arf:AR1Y2_3144, arf:AR1Y2_1115, baci:B1NLA3E_14010, gms:SOIL9_79060